Pathway: One carbon pool by folate - Burkholderia savannae
KEGG pathway bsav00670
Organism: Burkholderia savannae (Prokaryotes > Bacteria > Betaproteobacteria > Burkholderia)
The steps and any description are KEGG's general ones. This genome's genes are matched to them by orthology.
Class: Metabolism > Metabolism of cofactors and vitamins

[C1-unit interconversion, prokaryotes (module M00140, partly present)]
(1) Tetrahydrofolate <=> 5,10-Methylenetetrahydrofolate. 5,10-Methylenetetrahydrofolate + Glycine + H2O <=> Tetrahydrofolate + L-Serine (R00945, EC 2.1.2.1). Catalysed by glycine hydroxymethyltransferase: glyA (WS86_21420), glyA (WS86_04465).
(2) 5,10-Methylenetetrahydrofolate <=> 5,10-Methenyltetrahydrofolate. 5,10-Methylenetetrahydrofolate + NADP+ <=> 5,10-Methenyltetrahydrofolate + NADPH (R01220, EC 1.5.1.5). Catalysed by methylenetetrahydrofolate dehydrogenase (NADP+) / methenyltetrahydrofolate cyclohydrolase: WS86_07050.
(3) 5,10-Methenyltetrahydrofolate <=> 10-Formyltetrahydrofolate. 5,10-Methenyltetrahydrofolate + H2O <=> 10-Formyltetrahydrofolate + H+ (R01655, EC 3.5.4.9). Catalysed by methylenetetrahydrofolate dehydrogenase (NADP+) / methenyltetrahydrofolate cyclohydrolase: WS86_07050.
(4) 10-Formyltetrahydrofolate <=> Tetrahydrofolate. Reaction R00943. No gene is listed for this step.

[Further reactions]
5-Methyltetrahydrofolate <=> Tetrahydrofolate. 5-Methyltetrahydrofolate + L-Homocysteine <=> Tetrahydrofolate + L-Methionine (R00946, EC 2.1.1.13). Catalysed by 5-methyltetrahydrofolate--homocysteine methyltransferase: WS86_16965, WS86_16960.
Tetrahydrofolate <=> 5,10-Methylenetetrahydrofolate. [Protein]-S8-aminomethyldihydrolipoyllysine + Tetrahydrofolate <=> Dihydrolipoylprotein + 5,10-Methylenetetrahydrofolate + Ammonia (R04125, EC 2.1.2.10). Catalysed by glycine cleavage system T protein (aminomethyltransferase): WS86_01180.
5,10-Methylenetetrahydrofolate <=> Dihydrofolate. dUMP + 5,10-Methylenetetrahydrofolate <=> Dihydrofolate + dTMP (R02101, EC 2.1.1.45). Catalysed by thymidylate synthase: WS86_24115, thyA (WS86_05990).
Dihydrofolate <=> Tetrahydrofolate. Tetrahydrofolate + NAD+ <=> Dihydrofolate + NADH + H+ (R00936, EC 1.5.1.3). Catalysed by dihydrofolate reductase: WS86_05955.
Dihydrofolate <=> Tetrahydrofolate. Tetrahydrofolate + NADP+ <=> Dihydrofolate + NADPH + H+ (R00939, EC 1.5.1.3). Catalysed by dihydrofolate reductase: WS86_05955.
5,10-Methylenetetrahydrofolate => 5-Methyltetrahydrofolate. 5-Methyltetrahydrofolate + NAD+ <=> 5,10-Methylenetetrahydrofolate + NADH + H+ (R07168, EC 1.5.1.54). Catalysed by methylenetetrahydrofolate reductase (NADH): WS86_01550.
5,10-Methenyltetrahydrofolate => Folinic acid. Folinic acid <=> 5,10-Methenyltetrahydrofolate + H2O (R02300, EC 2.1.2.10). Catalysed by glycine cleavage system T protein (aminomethyltransferase): WS86_01180.
Folinic acid => 5,10-Methenyltetrahydrofolate. ATP + Folinic acid + H+ <=> ADP + Orthophosphate + 5,10-Methenyltetrahydrofolate (R02301, EC 6.3.3.2). Catalysed by 5-formyltetrahydrofolate cyclo-ligase: WS86_17900.
5,10-Methenyltetrahydrofolate => Tetrahydrofolate. 5'-Phosphoribosylglycinamide + 5,10-Methenyltetrahydrofolate + H2O <=> 5'-Phosphoribosyl-N-formylglycinamide + Tetrahydrofolate (R04326, EC 2.1.2.2). Catalysed by phosphoribosylglycinamide formyltransferase 1: WS86_14400.
10-Formyltetrahydrofolate => Tetrahydrofolate. 10-Formyltetrahydrofolate + H2O <=> Formate + Tetrahydrofolate (R00944, EC 3.5.1.10). Catalysed by formyltetrahydrofolate deformylase: purU (WS86_16145), WS86_21475.
10-Formyltetrahydrofolate => Tetrahydrofolate. L-Methionyl-tRNA + 10-Formyltetrahydrofolate <=> Tetrahydrofolate + N-Formylmethionyl-tRNA (R03940, EC 2.1.2.9). Catalysed by methionyl-tRNA formyltransferase: WS86_18410, WS86_08530.
10-Formyltetrahydrofolate <=> Tetrahydrofolate. 10-Formyltetrahydrofolate + 5'-Phosphoribosylglycinamide <=> Tetrahydrofolate + 5'-Phosphoribosyl-N-formylglycinamide (R04325, EC 2.1.2.2). Catalysed by phosphoribosylglycinamide formyltransferase 1: WS86_14400.
10-Formyltetrahydrofolate <=> Tetrahydrofolate. 10-Formyltetrahydrofolate + 1-(5'-Phosphoribosyl)-5-amino-4-imidazolecarboxamide <=> Tetrahydrofolate + 1-(5'-Phosphoribosyl)-5-formamido-4-imidazolecarboxamide (R04560, EC 2.1.2.3). Catalysed by phosphoribosylaminoimidazolecarboxamide formyltransferase / IMP cyclohydrolase: purH (WS86_03740).
Folate => Tetrahydrofolate. Tetrahydrofolate + 2 NAD+ <=> Folate + 2 NADH + 2 H+ (R00937, EC 1.5.1.3). Catalysed by dihydrofolate reductase: WS86_05955.
Folate => Tetrahydrofolate. Tetrahydrofolate + 2 NADP+ <=> Folate + 2 NADPH + 2 H+ (R00940, EC 1.5.1.3). Catalysed by dihydrofolate reductase: WS86_05955.
Folate <=> Dihydrofolate. Dihydrofolate + NAD+ <=> Folate + NADH + H+ (R02235, EC 1.5.1.3). Catalysed by dihydrofolate reductase: WS86_05955.
Folate <=> Dihydrofolate. Dihydrofolate + NADP+ <=> Folate + NADPH + H+ (R02236, EC 1.5.1.3). Catalysed by dihydrofolate reductase: WS86_05955.

[Modules complete in this genome]
Tetrahydrofolate biosynthesis, GTP => THF (M00126)
Betaine biosynthesis, choline => betaine (M00555)
Glycine cleavage system (M00621)
